Carnitine metabolism in Pseudooceanicola spongiae

Class: Amine and polyamine metabolism. Proteins placed by automatic annotation (unreviewed entries).

Member: carnitine 3-dehydrogenase (EC 1.1.1.108). Genes: F3W81_06490 (A0A7L9WJD1)
  carnitine + NAD(+) = 3-dehydrocarnitine + NADH + H(+) [RHEA:19265]
